Organism: Candidatus Jidaibacter acanthamoebae. Proteins placed by automatic annotation (unreviewed entries).

Sub-pathway: dUMP from dCTP (dUTP route)
Step 2 of 2: dUTP diphosphatase (EC 3.6.1.23). Genes: dut_2 (NF27_BK00660, A0A0C1R1I0)
  dUTP + H2O = dUMP + diphosphate + H(+) [RHEA:10248]

Pathway: dUMP biosynthesis (pyrimidine metabolism) in Candidatus Jidaibacter acanthamoebae.
